Pyridoxine 5'-phosphate biosynthesis in Mycolicibacterium elephantis DSM 44368

Class: Cofactor biosynthesis. Proteins placed by automatic annotation (unreviewed entries).

Sub-pathway: pyridoxine 5'-phosphate from D-erythrose 4-phosphate
Step 3 of 5: phosphoserine transaminase (EC 2.6.1.52). Genes: serC (MELE44368_18275, A0A439DU74)
  O-phospho-L-serine + 2-oxoglutarate = 3-phosphooxypyruvate + L-glutamate [RHEA:14329]
  4-(phosphooxy)-L-threonine + 2-oxoglutarate = (R)-3-hydroxy-2-oxo-4-phosphooxybutanoate + L-glutamate [RHEA:16573]
